Organism: Dioscorea dumetorum
Source: MapMan bin assignment (PLAZA 5.0)

Genes assigned to this bin (5):
DDU556G1272, DDU145G0016, DDU775G0057, DDU775G0020, DDU775G0113

MapMan bin: Photosynthesis > photorespiration > phosphoglycolate phosphatase
Identifier: 1.3.1
Parent bin: Photosynthesis > photorespiration
